Heparin biosynthesis in Gymnodraco acuticeps

Class: Glycan metabolism. Proteins placed by automatic annotation (unreviewed entries).

Member: heparosan-N-sulfate-glucuronate 5-epimerase (EC 5.1.3.17). Genes: glceb (A0A6P8UX09)
  [heparosan-N-sulfate](n) = [heparan-N-sulfate](n) [RHEA:20197]
Member: [heparan sulfate]-glucosamine N-sulfotransferase (EC 2.8.2.8). Genes: ndst1a (A0A6P8VKK1)
  alpha-D-glucosaminyl-[heparan sulfate](n) + 3'-phosphoadenylyl sulfate = N-sulfo-alpha-D-glucosaminyl-[heparan sulfate](n) + adenosine 3',5'-bisphosphate + 2 H(+) [RHEA:21980]
Other members. Genes: ndst3 (A0A6P8TTR3), ndst2a (A0A6P8W9D8)
